Cobalamine/B12 biosynthesis in Pseudopedobacter saltans DSM 12145

Genome GCF_000190735.1 (Bacteroidota); 2 of 24 orthologous groups present.

- CysG, Uroporphyrinogen-III C-methyltransferase (COG0007; EC 2.1.1.107): PEDSA_RS17215 (WP_013634442.1, 256 aa)
  uroporphyrinogen III + 2 S-adenosyl-L-methionine = precorrin-2 + 2 S-adenosyl-L-homocysteine + H(+)
- PduO, Cob(II)alamin adenosyltransferase (COG2096; EC 2.5.1.17): PEDSA_RS03150 (WP_013631704.1, 182 aa)
  (1) 2 cob(II)alamin + reduced [electron-transfer flavoprotein] + 2 ATP = 2 adenosylcob(III)alamin + 2 triphosphate + oxidized [electron-transfer flavoprotein] + 3 H(+). (2) 2 cob(II)yrinate a,c diamide + reduced [electron-transfer flavoprotein] + 2 ATP = 2 adenosylcob(III)yrinate a,c-diamide + 2 triphosphate + oxidized [electron-transfer flavoprotein] + 3 H(+)
Not found in this genome: CobF (COG2243), CobJ (COG1010), CobM (COG2875), CobK (COG2099), CobL (COG2241), CobL (COG2242), CobH (COG2082), CobB (COG1797), CobN (COG1429), CobT2 (COG4547), BtuR (COG2109), CobQ (COG1492), CbiB (COG1270), CobY (COG2266), CobU (COG2087), CobS (COG0368), CbiK (COG4822), SirB (COG2138), CbiG (COG2073), CbiD (COG1903), CobT (COG2038), CbiZ (COG1865)
